Pathway: Chlorocyclohexane and chlorobenzene degradation - Gordonia sihwensis
KEGG pathway gsi00361
Organism: Gordonia sihwensis (Prokaryotes > Bacteria > Actinomycetota > Gordonia)
Genes are placed on KEGG's reference pathway by orthology. The organism may not use every step.
Class: Metabolism > Xenobiotics biodegradation and metabolism

## Reactions
* Benzene => Phenol. Benzene + Oxygen + NADH + H+ <=> Phenol + NAD+ + H2O (R10042, EC 1.14.13.244). Catalysed by phenol/toluene 2-monooxygenase (NADH) P3/A3: P5P27_15500; phenol/toluene 2-monooxygenase (NADH) P1/A1: P5P27_15510; phenol/toluene 2-monooxygenase (NADH) P2/A2: P5P27_15505; phenol/toluene 2-monooxygenase (NADH) P4/A4: P5P27_15495; phenol/toluene 2-monooxygenase (NADH) P5/A5: P5P27_15490.
* Phenol => Catechol. Phenol + Oxygen + NADH + H+ <=> Catechol + NAD+ + H2O (R10043, EC 1.14.13.244). Catalysed by phenol/toluene 2-monooxygenase (NADH) P3/A3: P5P27_15500; phenol/toluene 2-monooxygenase (NADH) P1/A1: P5P27_15510; phenol/toluene 2-monooxygenase (NADH) P2/A2: P5P27_15505; phenol/toluene 2-monooxygenase (NADH) P4/A4: P5P27_15495; phenol/toluene 2-monooxygenase (NADH) P5/A5: P5P27_15490.
* 2-Chloromaleylacetate => 2-Maleylacetate. 2-Chloromaleylacetate + NADH <=> 2-Maleylacetate + NAD+ + Cl- (R05355, EC 1.3.1.32). Catalysed by maleylacetate reductase: P5P27_08340.
* Benzene-1,2,4-triol => 2-Maleylacetate. Benzene-1,2,4-triol + Oxygen <=> 2-Maleylacetate (R03891, EC 1.13.11.37). Catalysed by hydroxyquinol 1,2-dioxygenase: P5P27_08335.
* 2,5-Dichloro-4-oxohex-2-enedioate => 2-Chloro-3-oxoadipate. 2,5-Dichloro-4-oxohex-2-enedioate + 2 NADH + 2 H+ <=> 2-Chloro-3-oxoadipate + Hydrochloric acid + 2 NAD+ (R06848, EC 1.3.1.32). Catalysed by maleylacetate reductase: P5P27_08340.
* Chloroacetic acid => Glycolate. Chloroacetic acid + H2O <=> Glycolate + Hydrochloric acid (R05287, EC 3.8.1.2). Catalysed by 2-haloacid dehalogenase: P5P27_05785.
* 2,4-Dichlorophenol => 3,5-Dichlorocatechol. 2,4-Dichlorophenol + Oxygen + NADPH + H+ <=> 3,5-Dichlorocatechol + NADP+ + H2O (R03997, EC 1.14.13.20). Catalysed by 2,4-dichlorophenol 6-monooxygenase: P5P27_07205, P5P27_08345.
* 4-Chlorophenol => 4-Chlorocatechol. 4-Chlorophenol + Oxygen + NADPH + H+ <=> 4-Chlorocatechol + NADP+ + H2O (R05441, EC 1.14.13.20). Catalysed by 2,4-dichlorophenol 6-monooxygenase: P5P27_07205, P5P27_08345.
* 4-Chlorocatechol => 3-Chloro-cis,cis-muconate. 4-Chlorocatechol + Oxygen <=> 3-Chloro-cis,cis-muconate (R04258, EC 1.13.11.1). Catalysed by catechol 1,2-dioxygenase: catA (P5P27_00400).
* Tetrachlorocatechol => Tetrachloro-cis,cis-muconate. Tetrachlorocatechol + Oxygen <=> Tetrachloro-cis,cis-muconate (R09134, EC 1.13.11.1). Catalysed by catechol 1,2-dioxygenase: catA.
* 2,3,5-Trichloromaleylacetate => 2,4-Dichloro-3-oxoadipate. 2,3,5-Trichloromaleylacetate + 2 NADH + 2 H+ <=> 2,4-Dichloro-3-oxoadipate + 2 NAD+ + Hydrochloric acid (R09137, EC 1.3.1.32). Catalysed by maleylacetate reductase: P5P27_08340.
* 2,3,5-Trichloromaleylacetate => 2,4-Dichloro-3-oxoadipate. 2,3,5-Trichloromaleylacetate + 2 NADPH + 2 H+ <=> 2,4-Dichloro-3-oxoadipate + 2 NADP+ + Hydrochloric acid (R09138, EC 1.3.1.32). Catalysed by maleylacetate reductase: P5P27_08340.
